A KEGG organism pathway
Organism: Kluyveromyces marxianus (Eukaryotes > Fungi > Ascomycetes > Saccharomycetes)
Projected from a reference pathway through KEGG orthologs, so not all of it need apply to this organism.

[Reaction sequence 1 (genes listed for only part of it)]
1) Propanoyl-CoA <=> Propenoyl-CoA. Propanoyl-CoA + Oxygen <=> Propenoyl-CoA + Hydrogen peroxide (R12356, EC 1.3.3.6). Catalysed by acyl-CoA oxidase: POX1 (KLMA_20263).
2) Propenoyl-CoA <=> 3-Hydroxypropionyl-CoA. 3-Hydroxypropionyl-CoA <=> Propenoyl-CoA + H2O (R03045, EC 4.2.1.-). Catalysed by multifunctional beta-oxidation protein: FOX2 (KLMA_70426).
3) 3-Hydroxypropionyl-CoA => 3-Hydroxypropanoate. 3-Hydroxypropanoate + CoA <=> 3-Hydroxypropionyl-CoA + H2O (R03158, EC 3.1.2.4). Catalysed by 3-hydroxyisobutyryl-CoA hydrolase: EHD3 (KLMA_40110).
4) 3-Hydroxypropanoate <=> 3-Oxopropanoate. Reaction R01608. No gene is listed for this step.
5) 3-Oxopropanoate => Acetyl-CoA. Reaction R00705 or R00706. No gene is listed for this step.

[Further reactions]
2-Methylcitrate => (Z)-But-2-ene-1,2,3-tricarboxylate. 2-Methylcitrate <=> (Z)-But-2-ene-1,2,3-tricarboxylate + H2O (R04424, EC 4.2.1.79). Catalysed by 2-methylcitrate dehydratase: PDH1 (KLMA_70443).
(2S,3R)-3-Hydroxybutane-1,2,3-tricarboxylate <=> Succinate. (2S,3R)-3-Hydroxybutane-1,2,3-tricarboxylate <=> Pyruvate + Succinate (R00409, EC 4.1.3.30). Catalysed by isocitrate/methylisocitrate lyase: ICL1 (KLMA_70179), ICL2 (KLMA_70429).
Propanoyl-CoA <=> Propionyladenylate. Propionyladenylate + CoA <=> AMP + Propanoyl-CoA (R00926, EC 6.2.1.1). Catalysed by acetyl-CoA synthetase: ACS1 (KLMA_30602), ACS2 (KLMA_50533).
Propionyladenylate <=> Propanoate. ATP + Propanoate <=> Diphosphate + Propionyladenylate (R01354, EC 6.2.1.1). Catalysed by acetyl-CoA synthetase: ACS1, ACS2.
Enzyme N6-(dihydrolipoyl)lysine => Enzyme N6-(lipoyl)lysine. Enzyme N6-(dihydrolipoyl)lysine + NAD+ <=> Enzyme N6-(lipoyl)lysine + NADH + H+ (R07618, EC 1.8.1.4). Catalysed by dihydrolipoyl dehydrogenase: LPD1 (KLMA_60420).
beta-Alanine <=> 3-Oxopropanoate. beta-Alanine + 2-Oxoglutarate <=> 3-Oxopropanoate + L-Glutamate (R00908, EC 2.6.1.19). Catalysed by 4-aminobutyrate aminotransferase / (S)-3-amino-2-methylpropionate transaminase: UGA1 (KLMA_40198).
Acetyl-CoA => Malonyl-CoA. ATP + Acetyl-CoA + HCO3- <=> ADP + Orthophosphate + Malonyl-CoA (R00742, EC 6.4.1.2). Catalysed by acetyl-CoA carboxylase / biotin carboxylase 1: ACC1 (KLMA_60469).
Succinate <=> Succinyl-CoA. GTP + Succinate + CoA <=> GDP + Orthophosphate + Succinyl-CoA (R00432, EC 6.2.1.4). Catalysed by succinyl-CoA synthetase alpha subunit: LSC1 (KLMA_20568); succinyl-CoA synthetase beta subunit: LSC2 (KLMA_10336).
(S)-Lactaldehyde <=> Methylglyoxal. (S)-Lactaldehyde + NADP+ <=> Methylglyoxal + NADPH + H+ (R02260, EC 1.1.1.283). Catalysed by NADPH-dependent methylglyoxal reductase: ARI1 (KLMA_30018), KLMA_40628, GRE2 (KLMA_60425), KLMA_80004, KLMA_80060.

The pathway described above: Propanoate metabolism - Kluyveromyces marxianus
KEGG pathway kmx00640
Class: Metabolism > Carbohydrate metabolism
